Organism: Mycolicibacterium neoaurum VKM Ac-1815D. Proteins placed by automatic annotation (unreviewed entries).

Sub-pathway: (R)-pantoate from 3-methyl-2-oxobutanoate
Step 1 of 2: 3-methyl-2-oxobutanoate hydroxymethyltransferase (EC 2.1.2.11). Genes: panB (D174_18155, V5XD44)
  (6R)-5,10-methylene-5,6,7,8-tetrahydrofolate + 3-methyl-2-oxobutanoate + H2O = 2-dehydropantoate + (6S)-5,6,7,8-tetrahydrofolate [RHEA:11824]

Sub-pathway: beta-alanine from L-aspartate
Step 1 of 1: aspartate 1-decarboxylase (EC 4.1.1.11). Genes: panD (D174_10030, V5XAM7), panD (D174_24980, V5XHY9)
  L-aspartate + H(+) = beta-alanine + CO2 [RHEA:19497]

Sub-pathway: (R)-pantothenate from (R)-pantoate and beta-alanine
Step 1 of 1: pantoate--beta-alanine ligase (AMP-forming) (EC 6.3.2.1). Genes: panC (D174_24985, V5XIE0)
  (R)-pantoate + beta-alanine + ATP = (R)-pantothenate + AMP + diphosphate + H(+) [RHEA:10912]

Pathway: (R)-pantothenate biosynthesis (cofactor biosynthesis) in Mycolicibacterium neoaurum VKM Ac-1815D.
